Alpha-ribazole biosynthesis in Sapientia aquatica

Class: Nucleoside biosynthesis. Proteins placed by automatic annotation (unreviewed entries).

Sub-pathway: alpha-ribazole from 5,6-dimethylbenzimidazole
Step 1 of 2: nicotinate-nucleotide--dimethylbenzimidazole phosphoribosyltransferase (EC 2.4.2.21). Genes: cobT (E2I14_11465, A0A4R5W0Q7)
  5,6-dimethylbenzimidazole + nicotinate beta-D-ribonucleotide = alpha-ribazole 5'-phosphate + nicotinate + H(+) [RHEA:11196]
